Glycerol degradation via glycerol kinase pathway in Desulfobaculum xiamenense

Class: Polyol metabolism. Proteins placed by automatic annotation (unreviewed entries).

Sub-pathway: sn-glycerol 3-phosphate from glycerol
Step 1 of 1: glycerol kinase (EC 2.7.1.30). Genes: glpK (GGQ74_002234, A0A846QK98)
  glycerol + ATP = sn-glycerol 3-phosphate + ADP + H(+) [RHEA:21644]
